Organism: Beta vulgaris
Source: MapMan bin assignment (PLAZA 5.0)

Genes assigned to this bin (1):
- EL10Ac4g10172

MapMan bin: Amino acid metabolism > biosynthesis > aspartate family > asparagine > asparagine aminotransaminase
Identifier: 4.1.2.1.3
Parent bin: Amino acid metabolism > biosynthesis > aspartate family > asparagine
